Phospholipid metabolism in Tractidigestivibacter scatoligenes

Class: Lipid metabolism. Proteins placed by automatic annotation (unreviewed entries).

Member: acyl phosphate:glycerol-3-phosphate acyltransferase (EC 2.3.1.275). Genes: plsY (AUL39_05045, A0A117J458)
  an acyl phosphate + sn-glycerol 3-phosphate = a 1-acyl-sn-glycero-3-phosphate + phosphate [RHEA:34075]
Member: phosphate acyltransferase (EC 2.3.1.274). Genes: plsX (AUL39_09155, A0A100YUC0)
  a fatty acyl-[ACP] + phosphate = an acyl phosphate + holo-[ACP] [RHEA:42292]
Other members. Genes: AUL39_04710 (A0A117J4Q5)
